Biotin biosynthesis in Spirosoma pollinicola

Class: Cofactor biosynthesis. Proteins placed by automatic annotation (unreviewed entries).

Sub-pathway: 7,8-diaminononanoate from 8-amino-7-oxononanoate (SAM route)
Step 1 of 1: adenosylmethionine--8-amino-7-oxononanoate transaminase (EC 2.6.1.62). Genes: bioA (CWM47_16285, A0A2K8Z074)
  (8S)-8-amino-7-oxononanoate + S-adenosyl-L-methionine = S-adenosyl-4-methylsulfanyl-2-oxobutanoate + (7R,8S)-7,8-diammoniononanoate [RHEA:16861]

Sub-pathway: biotin from 7,8-diaminononanoate
Step 1 of 2: dethiobiotin synthase (EC 6.3.3.3). Genes: bioD (CWM47_10425, A0A2K8YX72)
  (7R,8S)-7,8-diammoniononanoate + CO2 + ATP = (4R,5S)-dethiobiotin + ADP + phosphate + 3 H(+) [RHEA:15805]
  (7R,8S)-8-amino-7-(carboxyamino)nonanoate + ATP = (4R,5S)-dethiobiotin + ADP + phosphate + H(+) [RHEA:63684]
Step 2 of 2: biotin synthase (EC 2.8.1.6). Genes: bioB (CWM47_07615, A0A2K8YVS6)
  (4R,5S)-dethiobiotin + (sulfur carrier)-SH + 2 reduced [2Fe-2S]-[ferredoxin] + 2 S-adenosyl-L-methionine = (sulfur carrier)-H + biotin + 2 5'-deoxyadenosine + 2 L-methionine + 2 oxidized [2Fe-2S]-[ferredoxin] [RHEA:22060]
